Organism: Rattus norvegicus (translated from human by orthology)

Regulation collected from pathway and interaction resources:
Fancd2 activates [this gene product] [InnateDB, SPIKE; PMID 25135477, 20603015, 21331524]
A0A0G2JSI8 regulates transcription of [this gene product] [HTRIdb; PMID 20610535]
Binding partners, no direction known: Mlh1 [HINT, HuRI, SPIKE; PMID 26496610, 33961781, 17148452]; Pms2 [SPIKE; PMID 17148452]

Target: Fan1
Identifier: D3ZVU2